Valine, leucine and isoleucine degradation - Salegentibacter mishustinae
KEGG pathway smis00280
Organism: Salegentibacter mishustinae (Prokaryotes > Bacteria > Bacteroidota > Salegentibacter)
The steps and any description are KEGG's general ones. This genome's genes are matched to them by orthology.
Class: Metabolism > Amino acid metabolism

## Propanoyl-CoA metabolism, propanoyl-CoA => succinyl-CoA (module M00741, partly present)
(1) Propanoyl-CoA => (S)-Methylmalonyl-CoA. ATP + Propanoyl-CoA + HCO3- <=> ADP + Orthophosphate + (S)-Methylmalonyl-CoA (R01859, EC 6.4.1.3). Catalysed by propionyl-CoA carboxylase beta subunit: LDL76_15240.
(2) (S)-Methylmalonyl-CoA <=> (R)-Methylmalonyl-CoA. (R)-Methylmalonyl-CoA <=> (S)-Methylmalonyl-CoA (R02765, EC 5.1.99.1). Catalysed by methylmalonyl-CoA/ethylmalonyl-CoA epimerase: mce (LDL76_05345).
(3) (R)-Methylmalonyl-CoA <=> Succinyl-CoA (R00833, EC 5.4.99.2). Catalysed by methylmalonyl-CoA mutase: LDL76_15635, scpA (LDL76_15640).

## Further reactions
- L-Leucine <=> 4-Methyl-2-oxopentanoate. L-Leucine + 2-Oxoglutarate <=> 4-Methyl-2-oxopentanoate + L-Glutamate (R01090, EC 2.6.1.42). Catalysed by branched-chain amino acid aminotransferase: LDL76_10120, LDL76_13630.
- 4-Methyl-2-oxopentanoate + Thiamin diphosphate => 3-Methyl-1-hydroxybutyl-ThPP. 4-Methyl-2-oxopentanoate + Thiamin diphosphate <=> 3-Methyl-1-hydroxybutyl-ThPP + CO2 (R07601, EC 1.2.4.4). Catalysed by 2-oxoisovalerate dehydrogenase E1 component: LDL76_14550.
- 3-Methyl-1-hydroxybutyl-ThPP + Enzyme N6-(lipoyl)lysine <=> [Dihydrolipoyllysine-residue (2-methylpropanoyl)transferase] S-(3-methylbutanoyl)dihydrolipoyllysine + Thiamin diphosphate (R07602, EC 1.2.4.4). Catalysed by 2-oxoisovalerate dehydrogenase E1 component: LDL76_14550.
- Enzyme N6-(dihydrolipoyl)lysine => Enzyme N6-(lipoyl)lysine. Enzyme N6-(dihydrolipoyl)lysine + NAD+ <=> Enzyme N6-(lipoyl)lysine + NADH + H+ (R07618, EC 1.8.1.4). Catalysed by dihydrolipoyl dehydrogenase: lpdA (LDL76_04500), lpdA (LDL76_07675), lpdA (LDL76_11535), lpdA (LDL76_11870).
- (S)-3-Hydroxy-3-methylglutaryl-CoA => Acetoacetate. (S)-3-Hydroxy-3-methylglutaryl-CoA <=> Acetyl-CoA + Acetoacetate (R01360, EC 4.1.3.4). Catalysed by hydroxymethylglutaryl-CoA lyase: LDL76_00315.
- L-Leucine <=> 4-Methyl-2-oxopentanoate. L-Leucine + H2O + NAD+ <=> 4-Methyl-2-oxopentanoate + Ammonia + NADH + H+ (R01088, EC 1.4.1.9). Catalysed by leucine dehydrogenase: LDL76_00360.
- 3-Methyl-2-oxobutanoic acid + Thiamin diphosphate => 2-Methyl-1-hydroxypropyl-ThPP. 3-Methyl-2-oxobutanoic acid + Thiamin diphosphate <=> 2-Methyl-1-hydroxypropyl-ThPP + CO2 (R07599, EC 1.2.4.4). Catalysed by 2-oxoisovalerate dehydrogenase E1 component: LDL76_14550.
- 2-Methyl-1-hydroxypropyl-ThPP + Enzyme N6-(lipoyl)lysine <=> [Dihydrolipoyllysine-residue (2-methylpropanoyl)transferase] S-(2-methylpropanoyl)dihydrolipoyllysine + Thiamin diphosphate (R07600, EC 1.2.4.4). Catalysed by 2-oxoisovalerate dehydrogenase E1 component: LDL76_14550.
- (S)-3-Methyl-2-oxopentanoic acid + Thiamin diphosphate => 2-Methyl-1-hydroxybutyl-ThPP. (S)-3-Methyl-2-oxopentanoic acid + Thiamin diphosphate <=> 2-Methyl-1-hydroxybutyl-ThPP + CO2 (R07603, EC 1.2.4.4). Catalysed by 2-oxoisovalerate dehydrogenase E1 component: LDL76_14550.
- Enzyme N6-(lipoyl)lysine + 2-Methyl-1-hydroxybutyl-ThPP => [Dihydrolipoyllysine-residue (2-methylpropanoyl)transferase] S-(2-methylbutanoyl)dihydrolipoyllysine + Thiamin diphosphate. 2-Methyl-1-hydroxybutyl-ThPP + Enzyme N6-(lipoyl)lysine <=> [Dihydrolipoyllysine-residue (2-methylpropanoyl)transferase] S-(2-methylbutanoyl)dihydrolipoyllysine + Thiamin diphosphate (R07604, EC 1.2.4.4). Catalysed by 2-oxoisovalerate dehydrogenase E1 component: LDL76_14550.
- 2-Methylacetoacetyl-CoA => Propanoyl-CoA + Acetyl-CoA. Propanoyl-CoA + Acetyl-CoA <=> CoA + 2-Methylacetoacetyl-CoA (R00927, EC 2.3.1.16). Catalysed by acetyl-CoA acyltransferase: LDL76_11715.
- Acetyl-CoA <=> Acetoacetyl-CoA. 2 Acetyl-CoA <=> CoA + Acetoacetyl-CoA (R00238, EC 2.3.1.16, 2.3.1.9). Catalysed by acetyl-CoA C-acetyltransferase: LDL76_14325; acetyl-CoA acyltransferase: LDL76_11715.
- (S)-Methylmalonate semialdehyde => Methylmalonate. (S)-Methylmalonate semialdehyde + NAD+ + H2O <=> Methylmalonate + NADH + H+ (R03869, EC 1.2.1.3). Catalysed by aldehyde dehydrogenase (NAD+): LDL76_00215.
- Acetoacetate <=> Acetoacetyl-CoA. Succinyl-CoA + Acetoacetate <=> Succinate + Acetoacetyl-CoA (R00410, EC 2.8.3.5). Catalysed by 3-oxoacid CoA-transferase subunit A: LDL76_05675; 3-oxoacid CoA-transferase subunit B: LDL76_05685.
- L-Valine <=> 3-Methyl-2-oxobutanoic acid. L-Valine + 2-Oxoglutarate <=> 3-Methyl-2-oxobutanoic acid + L-Glutamate (R01214, EC 2.6.1.42). Catalysed by branched-chain amino acid aminotransferase: LDL76_10120, LDL76_13630.
- L-Valine <=> 3-Methyl-2-oxobutanoic acid. L-Valine + H2O + NAD+ <=> 3-Methyl-2-oxobutanoic acid + Ammonia + NADH + H+ (R01434, EC 1.4.1.9). Catalysed by leucine dehydrogenase: LDL76_00360.
- L-Isoleucine <=> (S)-3-Methyl-2-oxopentanoic acid. L-Isoleucine + 2-Oxoglutarate <=> (S)-3-Methyl-2-oxopentanoic acid + L-Glutamate (R02199, EC 2.6.1.42). Catalysed by branched-chain amino acid aminotransferase: LDL76_10120, LDL76_13630.

## Compounds on the reference map, across all species
Acetyl-CoA; Thiamin diphosphate; Succinyl-CoA; Propanoyl-CoA; L-Leucine; 3-Methyl-2-oxobutanoic acid; Acetoacetate; L-Valine; 4-Methyl-2-oxopentanoate; Acetoacetyl-CoA; 2-Methyl-3-oxopropanoate; (S)-3-Hydroxy-3-methylglutaryl-CoA; L-Isoleucine; 2-Methylpropanoyl-CoA; (S)-3-Methyl-2-oxopentanoic acid; (S)-Methylmalonyl-CoA; (R)-3-Amino-2-methylpropanoate; (R)-Methylmalonyl-CoA; Methylmalonate; 3-Methylbutanoyl-CoA; 3-Methylcrotonyl-CoA; 3-Methylglutaconyl-CoA; L-3-Aminoisobutanoate; 2-Methylacetoacetyl-CoA; 2-Methylbut-2-enoyl-CoA; 2-Methylprop-2-enoyl-CoA; (2S,3S)-3-Hydroxy-2-methylbutanoyl-CoA; Branched chain fatty acid; 3-Hydroxyisovaleryl-CoA; (S)-3-Hydroxyisobutyryl-CoA; (S)-3-Hydroxyisobutyrate; (S)-Methylmalonate semialdehyde; Enzyme N6-(lipoyl)lysine; Enzyme N6-(dihydrolipoyl)lysine; 3-Methyl-1-hydroxybutyl-ThPP; [Dihydrolipoyllysine-residue (2-methylpropanoyl)transferase] S-(3-methylbutanoyl)dihydrolipoyllysine; 2-Methyl-1-hydroxypropyl-ThPP; [Dihydrolipoyllysine-residue (2-methylpropanoyl)transferase] S-(2-methylpropanoyl)dihydrolipoyllysine; 2-Methyl-1-hydroxybutyl-ThPP; [Dihydrolipoyllysine-residue (2-methylpropanoyl)transferase] S-(2-methylbutanoyl)dihydrolipoyllysine; (S)-2-Methylbutanoyl-CoA; 3-Hydroxyisovalerate

## Related pathways
- Citrate cycle (TCA cycle); Pyrimidine metabolism; Valine, leucine and isoleucine biosynthesis; Propanoate metabolism; Terpenoid backbone biosynthesis
